Selenocysteinyl-tRNA(Sec) biosynthesis in Egibacter rhizosphaerae

Class: Aminoacyl-tRNA biosynthesis. Proteins placed by automatic annotation (unreviewed entries).

Sub-pathway: L-seryl-tRNA(Sec) from L-serine and tRNA(Sec)
Step 1 of 1: serine--tRNA ligase (EC 6.1.1.11). Genes: serS (ER308_09215, A0A411YES1)
  tRNA(Ser) + L-serine + ATP = L-seryl-tRNA(Ser) + AMP + diphosphate + H(+) [RHEA:12292]
  tRNA(Sec) + L-serine + ATP = L-seryl-tRNA(Sec) + AMP + diphosphate + H(+) [RHEA:42580]

Sub-pathway: selenocysteinyl-tRNA(Sec) from L-seryl-tRNA(Sec) (bacterial route)
Step 1 of 1: L-seryl-tRNA(Sec) selenium transferase (EC 2.9.1.1). Genes: selA (ER308_07675, A0A411YDX9)
  L-seryl-tRNA(Sec) + selenophosphate + H(+) = L-selenocysteinyl-tRNA(Sec) + phosphate [RHEA:22728]
